L-histidine degradation into L-glutamate in Dyella japonica A8

Class: Amino-acid degradation. Proteins placed by automatic annotation (unreviewed entries).

Sub-pathway: N-formimidoyl-L-glutamate from L-histidine
Step 2 of 3: urocanate hydratase (EC 4.2.1.49). Genes: hutU (HY57_15435, A0A075K2J7)
  4-imidazolone-5-propanoate = trans-urocanate + H2O [RHEA:13101]
Step 3 of 3: imidazolonepropionase (EC 3.5.2.7). Genes: hutI (HY57_15535, A0A075K2V5)
  4-imidazolone-5-propanoate + H2O = N-formimidoyl-L-glutamate [RHEA:23660]
